L-phenylalanine biosynthesis in Cladophialophora bantiana CBS 173.52

Class: Amino-acid biosynthesis. Proteins placed by automatic annotation (unreviewed entries).

Other members. Genes: Z519_00059 (A0A0D2INR5)
